# Polyamine metabolism > putrescine biosynthesis > cytosolic pathway

Organism: Allium sativum
Source: MapMan bin assignment (PLAZA 5.0)

Polyamine metabolism > putrescine biosynthesis > cytosolic pathway > ornithine decarboxylase (9):
Asa0G01808, Asa0G03277, Asa3G02403, Asa3G02405, Asa8G00756, Asa8G00757, Asa8G06019, Asa8G06037, Asa8G06038

Identifier: 8.1.2
Parent bin: Polyamine metabolism > putrescine biosynthesis
Child terms with annotated genes: Polyamine metabolism > putrescine biosynthesis > cytosolic pathway > ornithine decarboxylase (9)
